Biosynthesis of unsaturated fatty acids in Clostridium cf. saccharolyticum K10
Subsystem of Path2Models BMID000000142265, a genome-scale metabolic model of Clostridium cf. saccharolyticum K10. It holds 5 reactions and 6 genes.
The model assigns no subsystems; reactions are grouped by the KEGG pathway of their KEGG reaction, so a group may be only a fragment of its pathway. Arrows are two-way because the pipeline did not curate directions.

- H2O + (2E)-Octadecenoyl-[acp] ⇌ 3-Hydroxyoctadecanoyl-[acp] in the intracellular. R07764 (EC 4.2.1.134), encoded by CLS_01830.
- H(+) + 3-Oxostearoyl-[acp] + NADPH ⇌ 3-Hydroxyoctadecanoyl-[acp] + NADP(+) in the intracellular. R07763 (EC 1.1.1.100), encoded by CLS_01800 or CLS_09740 or CLS_36860.
- H(+) + 3-oxooctadecanoyl-CoA(4-) + NADPH ⇌ 3-hydroxyoctadecanoyl-CoA(4-) + NADP(+) in the intracellular. R07759 (EC 1.1.1.-, 1.1.1.211, 1.1.1.330), encoded by CLS_01800 or CLS_09740 or CLS_36860.
- CO(2) + 3-Oxostearoyl-[acp] + holo-[acyl-carrier protein] ⇌ carboxyacetyl-[acyl-carrier protein] + palmitoyl-[acyl-carrier protein] in the intracellular. R07762 (EC 2.3.1.179, 2.3.1.199, 2.3.1.41), encoded by CLS_01810.
- H(+) + NADH(2-) + (2E)-Octadecenoyl-[acp] ⇌ Octadecanoyl-[acyl-carrier protein] + NAD(+) in the intracellular. R07765 (EC 1.3.1.93), encoded by CLS_01780.

Genes: CLS_01830, CLS_01810, CLS_01800, CLS_09740, CLS_36860, CLS_01780